One subsystem of EMBL GEMs Thermanaerothrix daxensis GNS 1, a genome-scale metabolic model of Thermanaerothrix daxensis GNS 1: 10 reactions and 8 genes.
The model file names no subsystems; reactions are grouped by the subsystem or pathway that their identifiers have in BiGG, VMH, KEGG or MetaCyc, so a group may be only a fragment of its pathway.

reaction | equation | compartment | EC | gene rule | PMID
D alanyl aminopeptidase | D-Alanyl-D-alanine + H2O → 2 D-Alanine | extracellular space | 3.4.13.22 | WP_054520090.1 | -
Dihydroxy acid dehydratase  2 3 dihydroxy 3 methylpentanoate | (R)-2,3-Dihydroxy-3-methylpentanoate → H2O + R 2 Oxo 3 methylpentanoate | cytosol | - | WP_054521567.1 | -
Isoleucine dehydrogenase | H2O + L-Isoleucine + NAD+ ⇌ H+ + NADH + Ammonium + R 2 Oxo 3 methylpentanoate | cytosol | 1.4.1.20, 1.4.1.9 | - | -
Imidazoleglycerol phosphate dehydratase | D-erythro-1-(Imidazol-4-yl)glycerol 3-phosphate + H+ → H2O + 3-(Imidazol-4-yl)-2-oxopropyl phosphate | cytosol | 4.2.1.19 | WP_054522670.1 | -
Histidinol phosphate transaminase | L-Glutamate + 3-(Imidazol-4-yl)-2-oxopropyl phosphate → 2-Oxoglutarate + H+ + L-Histidinol phosphate | cytosol | 2.6.1.9 | WP_054522671.1 | -
Ornithine transaminase | 2-Oxoglutarate + L Ornithine → L-Glutamate + L-Glutamate 5-semialdehyde | cytosol | 2.6.1.13 | WP_054521160.1 | -
Imidazolonepropionase | H2O + 4-Imidazolone-5-propanoate → N-Formimidoyl-L-glutamate | cytosol | 3.5.2, 3.5.2.7 | WP_054522536.1 | -
Ornithine carbamoyltransferase | Carbamoyl phosphate + L Ornithine ⇌ L-Citrulline + H+ + Phosphate | cytosol | 2.1.3.3 | WP_054521159.1 | -
Phosphoribosyl AMP cyclohydrolase | H+ + H2O + 1-(5-Phosphoribosyl)-AMP → 1-(5-Phosphoribosyl)-5-[(5-phosphoribosylamino)methylideneamino]imidazole-4-carboxamide | cytosol | 3.5.4.19 | WP_054522674.1 | -
5 deoxyribos 5 ylhomocysteinase | H2O + S-Ribosyl-L-homocysteine → L-Homocysteine + D-Ribose | cytosol | 4.4.1.21 | - | -

Genes: WP_054520090.1, WP_054521567.1, WP_054522671.1, WP_054522670.1, WP_054522536.1, WP_054521159.1, WP_054521160.1, WP_054522674.1

Subsystem: Amino acids and related molecules